# Tfg
Organism: Mus musculus (translated from human by orthology)
Evidence: text mining, prediction, high-throughput screens or automatic expansion of pathway diagrams; not curated as such by hand
Identifier: B8JJG7

Text-mined or predicted regulation:
Egr1 (Early growth response protein 1) induces transcription of Tfg [ExTRI; PMID 16344600]
Transcription factors without a cited paper, each regulates transcription of Tfg: Ctcf, E2f4, Fos, Foxa1, Hnf4a [PAZAR, DoRothEA confidence D]; Eomes, Glyr1 [ReMap, DoRothEA confidence D]; Ets1 [JASPAR, PAZAR, DoRothEA confidence C]; Stat1 [ARACNe-GTEx, PAZAR, DoRothEA confidence D]